A KEGG organism pathway
Organism: Legionella israelensis (Prokaryotes > Bacteria > other Gammaproteobacteria > Legionella)
Derived from the reference map by orthology, which does not show that the pathway is active here.

Reactions
- Benzoyl phosphate => Benzoate. Benzoyl phosphate + H2O <=> Benzoate + Orthophosphate (R01421, EC 3.6.1.7). Catalysed by acylphosphatase: E4T55_10095.
- Phenol => 4-Hydroxybenzoate. 4-Hydroxybenzoate <=> Phenol + CO2 (R01238, EC 4.1.1.61). Catalysed by flavin prenyltransferase: E4T55_06010.
- Benzamide => Benzoate. Benzamide + H2O <=> Benzoate + Ammonia (R05590, EC 3.5.1.4). Catalysed by amidase: E4T55_02220, E4T55_06310.

Name of this pathway: Aminobenzoate degradation - Legionella israelensis
KEGG pathway lib00627
Class: Metabolism > Xenobiotics biodegradation and metabolism
